Pathway: Naphthalene degradation - Gardnerella piotii
KEGG pathway gpt00626
Organism: Gardnerella piotii (Prokaryotes > Bacteria > Actinomycetota > Gardnerella)
Genes are placed on KEGG's reference pathway by orthology. The organism may not use every step.
Only part of this genome's gene assignments is listed here.
Class: Metabolism > Xenobiotics biodegradation and metabolism

[Reactions]
* 1-Hydroxymethylnaphthalene => 1-Naphthaldehyde. 1-Hydroxymethylnaphthalene + NAD+ <=> 1-Naphthaldehyde + NADH + H+ (R06917, EC 1.1.1.1). Catalysed by acetaldehyde dehydrogenase / alcohol dehydrogenase: adhE (K9E43_04250); alcohol dehydrogenase, propanol-preferring: adhP (K9E43_00335).
* (2-Naphthyl)methanol => 2-Naphthaldehyde. (2-Naphthyl)methanol + NAD+ <=> 2-Naphthaldehyde + NADH + H+ (R06927, EC 1.1.1.1). Catalysed by acetaldehyde dehydrogenase / alcohol dehydrogenase: adhE; alcohol dehydrogenase, propanol-preferring: adhP.
